Glycosaminoglycan degradation - Aedes aegypti (yellow fever mosquito)
KEGG pathway aag00531
Organism: Aedes aegypti (yellow fever mosquito) (Eukaryotes > Animals > Insects > Diptera)
Derived from the reference map by orthology, which does not show that the pathway is active here.
Class: Metabolism > Glycan biosynthesis and metabolism

Dermatan sulfate degradation (module M00076, complete in this genome):
Step 1: Dermatan sulfate => (GalNAc)2 (GlcA)1 (LIdoA)1 (S)3. Reaction R07820. No gene is listed for this step.
Step 2: (GalNAc)2 (GlcA)1 (LIdoA)1 (S)3 => (GalNAc)2 (GlcA)1 (LIdoA)1 (S)2. G13041 + H2O <=> G13042 + Sulfate (R07821, EC 3.1.6.13). Catalysed by iduronate 2-sulfatase: Ids (5572289).
Step 3: (GalNAc)2 (GlcA)1 (LIdoA)1 (S)2 => (GalNAc)2 (GlcA)1 (S)2. G13042 + H2O <=> G12336 + L-Iduronic acid (R07822, EC 3.2.1.76). Catalysed by L-iduronidase: 5564727.
Step 4: (GalNAc)2 (GlcA)1 (S)2 => (GalNAc)2 (GlcA)1 (S)1. G12336 + H2O <=> G13043 + Sulfate (R07823, EC 3.1.6.12). Catalysed by arylsulfatase B: 110680266, 23687612, 23687723, 5566067, 5579667.
Step 5: (GalNAc)2 (GlcA)1 (S)1 => DWA-2. G13043 + H2O <=> DWA-2 + N-Acetylgalactosamine (R07824, EC 3.2.1.35). Catalysed by hyaluronoglucosaminidase: 5578235.

Heparan sulfate degradation (module M00078, partly present):
Step 1: Heparan sulfate <=> (GlcA)2 (GlcN)1 (GlcNAc)1 (LIdoA)1 (S)4. Reaction R07811. No gene is listed for this step.
Step 2: (GlcA)2 (GlcN)1 (GlcNAc)1 (LIdoA)1 (S)4 => (GlcA)2 (GlcN)1 (GlcNAc)1 (LIdoA)1 (S)3. G13034 + H2O <=> G13035 + Sulfate (R07812, EC 3.1.6.13). Catalysed by iduronate 2-sulfatase: Ids.
Step 3: (GlcA)2 (GlcN)1 (GlcNAc)1 (LIdoA)1 (S)3 => (GlcA)2 (GlcN)1 (GlcNAc)1 (S)3. G13035 + H2O <=> G13036 + L-Iduronic acid (R07813, EC 3.2.1.76). Catalysed by L-iduronidase: 5564727.
Step 4: (GlcA)2 (GlcN)1 (GlcNAc)1 (S)3 => (GlcA)2 (GlcN)1 (GlcNAc)1 (S)2. G13036 + H2O <=> G13037 + Sulfate (R07814, EC 3.10.1.1). Catalysed by N-sulfoglucosamine sulfohydrolase: Sgsh (5573339).
Step 5: (GlcA)2 (GlcN)1 (GlcNAc)1 (S)2 => (GlcA)2 (GlcNAc)2 (S)2. Acetyl-CoA + G13037 <=> CoA + G13038 (R07815, EC 2.3.1.78). Catalysed by heparan-alpha-glucosaminide N-acetyltransferase: Hgsnat (5567477).
Step 6: (GlcA)2 (GlcNAc)2 (S)2 => (GlcA)2 (GlcNAc)1 (S)2. G13038 + H2O <=> G13039 + N-Acetyl-D-glucosamine (R07816, EC 3.2.1.50). Catalysed by alpha-N-acetylglucosaminidase: Naglu (5577235).
Step 7: (GlcA)2 (GlcNAc)1 (S)2 => (GlcA)2 (GlcNAc)1 (S)1. Reaction R07817. No gene is listed for this step.
Step 8: (GlcA)2 (GlcNAc)1 (S)1 => (GlcA)1 (GlcNAc)1 (S)1. G13040 + H2O <=> G09660 + D-Glucuronate (R07818, EC 3.2.1.31). Catalysed by beta-glucuronidase: 23687932.
Step 9: (GlcA)1 (GlcNAc)1 (S)1 => (GlcA)1 (GlcNAc)1. G09660 + H2O <=> G02632 + Sulfate (R07819, EC 3.1.6.14). Catalysed by N-acetylglucosamine-6-sulfatase: 5564874.

Keratan sulfate degradation (module M00079, partly present):
Step 1: Keratan sulfate => (Gal)2 (GlcNAc)2 (S)3. Reaction R07805. No gene is listed for this step.
Step 2: (Gal)2 (GlcNAc)2 (S)3 => (Gal)2 (GlcNAc)2 (S)2. Reaction R07806. No gene is listed for this step.
Step 3: (Gal)2 (GlcNAc)2 (S)2 => (Gal)1 (GlcNAc)2 (S)2. G01977 + H2O <=> G13073 + D-Galactose (R07807, EC 3.2.1.23). Catalysed by beta-galactosidase: 5565031, 5565066, 5565073.
Step 4: (Gal)1 (GlcNAc)2 (S)2 => (Gal)1 (GlcNAc)2 (S)1. G13073 + H2O <=> G13074 + Sulfate (R07808, EC 3.1.6.14). Catalysed by N-acetylglucosamine-6-sulfatase: 5564874.
Step 5: (Gal)1 (GlcNAc)2 (S)1 => (Gal)1 (GlcNAc)1 (S)1. G13074 + H2O <=> G01391 + N-Acetyl-D-glucosamine (R07809, EC 3.2.1.52). Catalysed by hexosaminidase: Hexo1 (5565215), 5565699, Hexo2 (5569687).
Alternative to steps 4-5: (Gal)1 (GlcNAc)2 (S)2 => (Gal)1 (GlcNAc)1 (S)1. G13073 + H2O <=> G01391 + N-Acetyl-D-glucosamine 6-sulfate (R07810, EC 3.2.1.52). Catalysed by hexosaminidase: Hexo1, 5565699, Hexo2.

Further reactions:
(GalNAc)2 (GlcA)1 (S)2 => DWA-2. G12336 + H2O <=> DWA-2 + N-Acetylgalactosamine 4-sulfate (R07825, EC 3.2.1.35). Catalysed by hyaluronoglucosaminidase: 5578235.
Hyaluronic acid => (GlcA)2 (GlcNAc)2. Hyaluronic acid + H2O <=> Hyaluronic acid + G00526 (R10905, EC 3.2.1.35). Catalysed by hyaluronoglucosaminidase: 5578235.
(GlcA)2 (GlcNAc)2 => (GlcA)1 (GlcNAc)2. G00526 + H2O <=> G00711 + D-Glucuronate (R10830, EC 3.2.1.31). Catalysed by beta-glucuronidase: 23687932.

Compounds on the reference map, across all species:
Dermatan sulfate; Keratan sulfate; Chondroitin 4-sulfate; Heparan sulfate; (GlcA)2 (GlcNAc)2; (GlcA)1 (GlcNAc)2; DWA-2; (Gal)1 (GlcNAc)1 (S)1; (Gal)2 (GlcNAc)2 (S)3; (Gal)2 (GlcNAc)2 (S)2; (GlcA)1 (GlcNAc)1; (GlcA)1 (GlcNAc)1 (S)1; (GlcA)1 (GlcNAc)1; Hyaluronic acid; (GalNAc)2 (GlcA)1 (S)2; (GlcA)2 (GlcN)1 (GlcNAc)1 (LIdoA)1 (S)4; (GlcA)2 (GlcN)1 (GlcNAc)1 (LIdoA)1 (S)3; (GlcA)2 (GlcN)1 (GlcNAc)1 (S)3; (GlcA)2 (GlcN)1 (GlcNAc)1 (S)2; (GlcA)2 (GlcNAc)2 (S)2; (GlcA)2 (GlcNAc)1 (S)2; (GlcA)2 (GlcNAc)1 (S)1; (GalNAc)2 (GlcA)1 (LIdoA)1 (S)3; (GalNAc)2 (GlcA)1 (LIdoA)1 (S)2; (GalNAc)2 (GlcA)1 (S)1; (Gal)1 (GlcNAc)2 (S)2; (Gal)1 (GlcNAc)2 (S)1

Modules complete in this genome:
Dermatan sulfate degradation (M00076)

Related pathways:
Glycosaminoglycan biosynthesis - chondroitin sulfate / dermatan sulfate; Glycosaminoglycan biosynthesis - heparan sulfate / heparin
